# Sphingolipid metabolism - Culex quinquefasciatus (southern house mosquito)
KEGG pathway cqu00600
Organism: Culex quinquefasciatus (southern house mosquito) (Eukaryotes > Animals > Insects > Diptera)
Genes are placed on KEGG's reference pathway by orthology. The organism may not use every step.
Class: Metabolism > Lipid metabolism

## Sphingosine biosynthesis (module M00099, complete in this genome)
1. Palmitoyl-CoA => 3-Dehydrosphinganine. Palmitoyl-CoA + L-Serine <=> 3-Dehydrosphinganine + CoA + CO2 (R01281, EC 2.3.1.50). Catalysed by serine palmitoyltransferase: CpipJ_CPIJ004780, CpipJ_CPIJ006164.
2. 3-Dehydrosphinganine => Sphinganine. Sphinganine + NADP+ <=> 3-Dehydrosphinganine + NADPH + H+ (R02978, EC 1.1.1.102). Catalysed by 3-dehydrosphinganine reductase: CpipJ_CPIJ007225.
3. Sphinganine => Dihydroceramide. Acyl-CoA + Sphinganine <=> CoA + Dihydroceramide (R06517, EC 2.3.1.291). Catalysed by sphingoid base N-palmitoyltransferase: CpipJ_CPIJ012963.
4. Dihydroceramide => N-Acylsphingosine. Dihydroceramide + 2 Ferrocytochrome b5 + Oxygen + 2 H+ <=> N-Acylsphingosine + 2 Ferricytochrome b5 + 2 H2O (R06519, EC 1.14.19.17). Catalysed by sphingolipid 4-desaturase/C4-monooxygenase: CpipJ_CPIJ016440, CpipJ_CPIJ019193.
5. N-Acylsphingosine => Sphingosine. N-Acylsphingosine + H2O <=> Fatty acid + Sphingosine (R01494, EC 3.5.1.23). Catalysed by alkaline ceramidase: CpipJ_CPIJ000862; neutral ceramidase: CpipJ_CPIJ005539, CpipJ_CPIJ017133.

## Sphingosine degradation (module M00100, complete in this genome)
1. Sphingosine => Sphingosine 1-phosphate. Sphingosine + ATP <=> Sphingosine 1-phosphate + ADP (R01926, EC 2.7.1.91). Catalysed by sphingosine kinase: CpipJ_CPIJ009965, CpipJ_CPIJ009966.
2. Sphingosine 1-phosphate => Ethanolamine phosphate. Sphingosine 1-phosphate <=> Ethanolamine phosphate + Hexadecenal (R06516, EC 4.1.2.27). Catalysed by sphinganine-1-phosphate aldolase: CpipJ_CPIJ018230.

## Further reactions
* N-Acylsphingosine => Glucosylceramide. UDP-glucose + N-Acylsphingosine <=> UDP + Glucosylceramide (R01497, EC 2.4.1.80). Catalysed by ceramide glucosyltransferase: CpipJ_CPIJ005214, CpipJ_CPIJ019694.
* Dihydroceramide => Sphinganine. Dihydroceramide + H2O <=> Fatty acid + Sphinganine (R06518, EC 3.5.1.23). Catalysed by neutral ceramidase: CpipJ_CPIJ005539, CpipJ_CPIJ017133.
* Sphinganine => Sphinganine 1-phosphate. ATP + Sphinganine <=> ADP + Sphinganine 1-phosphate (R02976, EC 2.7.1.91). Catalysed by sphingosine kinase: CpipJ_CPIJ009965, CpipJ_CPIJ009966.
* Sphinganine 1-phosphate => Ethanolamine phosphate. Sphinganine 1-phosphate <=> Ethanolamine phosphate + Hexadecanal (R02464, EC 4.1.2.27). Catalysed by sphinganine-1-phosphate aldolase: CpipJ_CPIJ018230.
* Sphinganine 1-phosphate => Sphinganine. Sphinganine 1-phosphate + H2O <=> Sphinganine + Orthophosphate (R06520, EC 3.1.3.4). Catalysed by phospholipid phosphatase: CpipJ_CPIJ000134, CpipJ_CPIJ001577, CpipJ_CPIJ012565; sphingosine-1-phosphate phosphatase 1: CpipJ_CPIJ009138.
* Phytoceramide => Phytosphingosine. Phytoceramide + H2O <=> Fatty acid + Phytosphingosine (R06528, EC 3.5.1.23). Catalysed by neutral ceramidase: CpipJ_CPIJ005539, CpipJ_CPIJ017133.
* N-Acylsphingosine => Ceramide 1-phosphate. ATP + N-Acylsphingosine <=> ADP + Ceramide 1-phosphate (R01495, EC 2.7.1.138). Catalysed by ceramide kinase: CpipJ_CPIJ003342.
* Ceramide 1-phosphate => N-Acylsphingosine. Ceramide 1-phosphate + H2O <=> N-Acylsphingosine + Orthophosphate (R06522, EC 3.1.3.4). Catalysed by phospholipid phosphatase: CpipJ_CPIJ000134, CpipJ_CPIJ001577, CpipJ_CPIJ012565; sphingosine-1-phosphate phosphatase 1: CpipJ_CPIJ009138.
* N-Acylsphingosine => Ceramide phosphoethanolamine. CDP-ethanolamine + N-Acylsphingosine <=> CMP + Ceramide phosphoethanolamine (R01503, EC 2.7.8.48). Catalysed by ceramide phosphoethanolamine synthase: CpipJ_CPIJ017392.
* Sphingomyelin => N-Acylsphingosine. Sphingomyelin + H2O <=> N-Acylsphingosine + Choline phosphate (R02541, EC 3.1.4.12). Catalysed by sphingomyelin phosphodiesterase: CpipJ_CPIJ010127, CpipJ_CPIJ012158, CpipJ_CPIJ012159, CpipJ_CPIJ012160, CpipJ_CPIJ012161; sphingomyelin phosphodiesterase 2: CpipJ_CPIJ002610, CpipJ_CPIJ019984; sphingomyelin phosphodiesterase 4: CpipJ_CPIJ005541.
* N-Acylsphingosine <=> Sphingomyelin. N-Acylsphingosine + Phosphatidylcholine <=> Sphingomyelin + 1,2-Diacyl-sn-glycerol (R08969, EC 2.7.8.27). Catalysed by sphingomyelin synthase / ceramide phosphoethanolamine synthase / phosphatidylethanolamine phospholipase C: CpipJ_CPIJ001932.
* N-Acylsphingosine => Ceramide phosphoethanolamine. Phosphatidylethanolamine + N-Acylsphingosine <=> Ceramide phosphoethanolamine + 1,2-Diacyl-sn-glycerol (R13541, EC 2.7.8.48). Catalysed by sphingomyelin synthase / ceramide phosphoethanolamine synthase / phosphatidylethanolamine phospholipase C: CpipJ_CPIJ001932; ceramide phosphoethanolamine synthase / phosphatidylethanolamine phospholipase C: CpipJ_CPIJ002232.
* Sphingosine => N-Acylsphingosine. Acyl-CoA + Sphingosine <=> CoA + N-Acylsphingosine (R01496, EC 2.3.1.291). Catalysed by sphingoid base N-palmitoyltransferase: CpipJ_CPIJ012963.
* Glucosylceramide => N-Acylsphingosine. Glucosylceramide + H2O <=> D-Glucose + N-Acylsphingosine (R01498, EC 3.2.1.45). Catalysed by glucosylceramidase: CpipJ_CPIJ005343; non-lysosomal glucosylceramidase: CpipJ_CPIJ004679.
* Lactosylceramide => Glucosylceramide. Lactosylceramide + H2O <=> Glucosylceramide + D-Galactose (R03355, EC 3.2.1.23). Catalysed by beta-galactosidase: CpipJ_CPIJ003336, CpipJ_CPIJ003337, CpipJ_CPIJ003338.
* Gangliotriaosylceramide-II3 sulfate => Lactosylceramide sulfate. Gangliotriaosylceramide-II3 sulfate + H2O <=> Lactosylceramide sulfate + N-Acetyl-D-galactosamine (R12963, EC 3.2.1.52). Catalysed by hexosaminidase: CpipJ_CPIJ001041, CpipJ_CPIJ013476, CpipJ_CPIJ013477, CpipJ_CPIJ016910, CpipJ_CPIJ016911.
* Sphingosine 1-phosphate => Sphingosine. Sphingosine 1-phosphate + H2O <=> Sphingosine + Orthophosphate (R06521, EC 3.1.3.4). Catalysed by phospholipid phosphatase: CpipJ_CPIJ000134, CpipJ_CPIJ001577, CpipJ_CPIJ012565; sphingosine-1-phosphate phosphatase 1: CpipJ_CPIJ009138.
* Globoside => alpha-D-Galactosyl-(1->4)-beta-D-galactosyl-(1->4)-beta-D-glucosyl-(1<->1)-ceramide. alpha-D-Galactosyl-(1->4)-beta-D-galactosyl-(1->4)-beta-D-glucosyl-(1<->1)-ceramide + N-Acetyl-D-galactosamine <=> Globoside + H2O (R04184, EC 3.2.1.52). Catalysed by hexosaminidase: CpipJ_CPIJ001041, CpipJ_CPIJ013476, CpipJ_CPIJ013477, CpipJ_CPIJ016910, CpipJ_CPIJ016911.
* D-Galactosyl-N-acetyl-D-galactosaminyl-(N-acetylneuraminyl)-D-galactosyl-D-glucosylceramide => N-Acetyl-D-galactosaminyl-(N-acetylneuraminyl)-D-galactosyl-D-glucosylceramide. D-Galactosyl-N-acetyl-D-galactosaminyl-(N-acetylneuraminyl)-D-galactosyl-D-glucosylceramide + H2O <=> N-Acetyl-D-galactosaminyl-(N-acetylneuraminyl)-D-galactosyl-D-glucosylceramide + D-Galactose (R04633, EC 3.2.1.23). Catalysed by beta-galactosidase: CpipJ_CPIJ003336, CpipJ_CPIJ003337, CpipJ_CPIJ003338.
* N-Acetyl-D-galactosaminyl-(N-acetylneuraminyl)-D-galactosyl-D-glucosylceramide => GM3. N-Acetyl-D-galactosaminyl-(N-acetylneuraminyl)-D-galactosyl-D-glucosylceramide + H2O <=> GM3 + N-Acetyl-D-galactosamine (R04586, EC 3.2.1.52). Catalysed by hexosaminidase: CpipJ_CPIJ001041, CpipJ_CPIJ013476, CpipJ_CPIJ013477, CpipJ_CPIJ016910, CpipJ_CPIJ016911.
* GA1 => GA2. GA1 + H2O <=> GA2 + D-Galactose (R05112, EC 3.2.1.23). Catalysed by beta-galactosidase: CpipJ_CPIJ003336, CpipJ_CPIJ003337, CpipJ_CPIJ003338.
* GA2 => Lactosylceramide. GA2 + H2O <=> Lactosylceramide + N-Acetyl-D-galactosamine (R03492, EC 3.2.1.52). Catalysed by hexosaminidase: CpipJ_CPIJ001041, CpipJ_CPIJ013476, CpipJ_CPIJ013477, CpipJ_CPIJ016910, CpipJ_CPIJ016911.
* D-Glucosylsphingosine => Sphingosine. D-Glucosylsphingosine + H2O <=> D-Glucose + Sphingosine (R13178, EC 3.2.1.45). Catalysed by glucosylceramidase: CpipJ_CPIJ005343; non-lysosomal glucosylceramidase: CpipJ_CPIJ004679.

## Other genes on the map
* CpipJ_CPIJ012558: conserved hypothetical protein [K12383]
* CpipJ_CPIJ014133: saposin [K12382]

## Modules complete in this genome
* Sphingosine biosynthesis (M00099)
* Sphingosine degradation (M00100)
* Ceramide biosynthesis (M00094)
